Lipid metabolism > glycerolipid metabolism > glycerolipid degradation > phospholipase activities > phospholipase A2 activities > phospholipase-A2 *(sPLA2)
Solanum tuberosum, MapMan bin assignment (Mercator4 v7, UniTato)

Identifier: 5.2.11.2.2.1
Parent bin: Lipid metabolism > glycerolipid metabolism > glycerolipid degradation > phospholipase activities > phospholipase A2 activities

Genes assigned to this bin (2):
- Soltu.DM.07G005750
- Soltu.DM.07G009700
